L-threonine degradation via propanoate pathway in Clostridium combesii

Class: Amino-acid degradation. Proteins placed by automatic annotation (unreviewed entries).

Sub-pathway: propanoate from L-threonine
Step 1 of 4: threonine ammonia-lyase (EC 4.3.1.19). Genes: CS538_17815 (A0A2G7H5V9)
  L-threonine = 2-oxobutanoate + NH4(+) [RHEA:22108]
